# Photosynthesis > photophosphorylation > photosystem II > assembly > regulatory protein (Psb27)

Organism: Spirodela polyrhiza
Source: MapMan bin assignment (MapMan store resource 545)

Genes assigned to this bin (1):
- spipo0g0061700

Identifier: 1.1.1.3.8
Parent bin: Photosynthesis > photophosphorylation > photosystem II > assembly
